One subsystem of EMBL GEMs Roseivivax halodurans JCM 10272, a genome-scale metabolic model of Roseivivax halodurans JCM 10272: 9 reactions and 1 gene.
The model file names no subsystems; reactions are grouped by the subsystem or pathway that their identifiers have in BiGG, VMH, KEGG or MetaCyc, so a group may be only a fragment of its pathway.

- 3 H+ + (S)-Methylmalonyl-CoA + 2 NADPH + Arachidic acid → CO2 + CoA + H2O + 2 NADP+ + Methyl behenic acid in the cytosol. FASm220, encoded by WP_037263284.1.
- 3 H+ + (S)-Methylmalonyl-CoA + 2 NADPH + Methyl behenic acid → CO2 + CoA + H2O + 2 NADP+ + Dimethyl lignoceric acid in the cytosol. FASm240, encoded by WP_037263284.1.
- 3 H+ + (S)-Methylmalonyl-CoA + 2 NADPH + Dimethyl lignoceric acid → CO2 + CoA + H2O + 2 NADP+ + Tri-methyl hexacosanoate in the cytosol. FASm260, encoded by WP_037263284.1.
- 3 H+ + (S)-Methylmalonyl-CoA + 2 NADPH + Tri-methyl hexacosanoate → CO2 + CoA + H2O + 2 NADP+ + Tetra-methyl octacosanoate in the cytosol. FASm280, encoded by WP_037263284.1.
- 2 H+ + 2 Tetra-methyl octacosanoate + Phthiocerol A → 2 H2O + Phthiocerol dimycocerosate A (Mtb) in the cytosol. PDIMAS, no gene assigned.
- 14 H+ + 2 Malonyl-CoA + 2 (S)-Methylmalonyl-CoA + 10 NADPH + Eicosanoyl-ACP (n-C20:0) → 2 CO2 + 4 CoA + 5 H2O + 10 NADP+ + Phthiocerol precursor bound ACP in the cytosol. PREPTHS, no gene assigned.
- H2O + Phthiocerol precursor bound ACP → Acyl carrier protein + H+ + Phthiocerol precursor in the cytosol. PREPHACPH, no gene assigned.
- H+ + Phthiocerol precursor → CO2 + Phthiodolone in the cytosol. PHTHDLS, no gene assigned.
- S-Adenosyl-L-methionine + NADPH + Phthiodolone → S-Adenosyl-L-homocysteine + NADP+ + Phthiocerol A in the cytosol. PHTHS, no gene assigned.

Subsystem: Membrane Metabolism